Organism: Linum usitatissimum
Source: FlaxCyc enzyme list, placed on PMN pathways by enzyme name (computationally predicted pathway/genome database)

Reaction steps:
1. gibberellin A12 + 2-oxoglutarate + dioxygen => gibberellin A15 (open lactone form) + succinate + CO2 (EC 1.14.11)
   enzyme: (gibberellin-12), 2-oxoglutarate:oxygen oxidoreductase, encoded by LUS10006722.G, LUS10036539.G, LUS10015016.G, LUS10004245.G, LUS10006350.G, LUS10027399.G, LUS10041390.G, LUS10031671.G, LUS10038894.G
2. gibberellin A15 (open lactone form) + dioxygen + 2-oxoglutarate => gibberellin A24 + H2O + CO2 + succinate (EC 1.14.11)
   enzyme: (gibberellin-15), 2-oxoglutarate:oxygen oxidoreductase, encoded by LUS10006722.G, LUS10036539.G, LUS10015016.G, LUS10004245.G, LUS10006350.G, LUS10027399.G, LUS10041390.G, LUS10031671.G, LUS10038894.G
3. gibberellin A24 + dioxygen + 2-oxoglutarate => H+ + gibberellin A9 + 2 CO2 + succinate (EC 1.14.11)
   enzyme: (gibberellin-24), 2-oxoglutarate:oxygen oxidoreductase, encoded by LUS10006722.G, LUS10036539.G, LUS10015016.G, LUS10004213.G, LUS10029418.G, LUS10017589.G, LUS10004245.G, LUS10021301.G, LUS10006350.G, LUS10033550.G, LUS10027399.G, LUS10041390.G, LUS10031671.G, LUS10001543.G, LUS10009452.G, LUS10038894.G, LUS10016977.G
4. gibberellin A9 + 2-oxoglutarate + dioxygen => gibberellin A4 + succinate + CO2 (EC 1.14.11)
   no enzyme is linked to this step in the database
5. gibberellin A24 + 2-oxoglutarate + dioxygen => H+ + gibberellin A25 + CO2 + succinate (EC 1.14.11)
   no enzyme is linked to this step in the database
   follows step 2
6. gibberellin A25 + 2-oxoglutarate + dioxygen => gibberellin A13 + succinate + CO2 (EC 1.14.11)
   no enzyme is linked to this step in the database
7. gibberellin A24 + 2-oxoglutarate + dioxygen => gibberellin A36 + succinate + CO2 (EC 1.14.11)
   no enzyme is linked to this step in the database
   follows step 2

Genes (17): LUS10006722.G, LUS10036539.G, LUS10015016.G, LUS10004245.G, LUS10006350.G, LUS10027399.G, LUS10041390.G, LUS10031671.G, LUS10038894.G, LUS10004213.G, LUS10029418.G, LUS10017589.G, LUS10021301.G, LUS10033550.G, LUS10001543.G, LUS10009452.G, LUS10016977.G

This is the pathway gibberellin biosynthesis I (non C-3, non C-13 hydroxylation)

Identifier: PWY-5070
Synonyms: gibberellin biosynthesis I (late C-3 hydroxylation); gibberellin biosynthesis I (late C-13 hydroxylation)
Pathway class: Gibberellin biosynthesis
Linked pathways: gibberellin A12 -> GA12 biosynthesis
Evidence in the reference record: experimental
References: PMID 5638147, 11986764, 15075394

Summary (from the reference record of this pathway):
General Information: At the time of this review, 136 fully characterized gibberellins (starting with GA1 [PMID 5638147]) have been identified in more than a hundred vascular plant species, seven bacteria and seven fungi [PMID 11986764]. Of these gibberellins only a few have biological activity. Many of the GAs identified early in the history of the discovery of these hormones are the ones which possess the highest biological activity. These include GA1, GA3, GA4, GA5, GA6 and GA7. GA1 is the most active GA for stem elongation in Zea mays and Pisum sativum, while GA4 is the most active GA in Cucurbitaceae and in Arabidopsis thaliana. GA3 (gibberellic acid), on the other hand, has been identified in more than 40 plants and is the major GA in the fungus Gibberella fujikuroi. GA3 is used commercially to promote seed germination, stem elongation and fruit growth. In Lolium, GA5 and GA6 have been shown to enhance flowering, whilst GA1 and GA4 enhanced stem elongation [PMID 12475622]. Gibberellins are diterpenes which, in higher plants, are synthesized in the plastids from glyceraldehyde-3-phosphate and pyruvate via the isopentenyl diphosphate (IPP). They all have either 19 or 20 carbon units grouped into either four or five ring systems (see C20 skeleton and C19 skeleton, respectively). The fifth ring is a lactone ring. GAs containing a tetracyclic ent-gibberellane structure (C20 skeleton) are called C20-GAs, whereas GAs containing a pentacyclic 20-nor-ent-gibberellane structure (C19 skeleton) are called C19-GAs. C20-GAs do not usually have biological activity but can be metabolized to active C19-GAs (note that not all C19-GAs are bioactive). Gibberellins are believed to be synthesized in young tissues of the shoot and also the developing seed. It is uncertain whether young root tissues also produce gibberellins. There is also some evidence that leaves may be the source of some biosynthesis. Active gibberellins show many physiological effects, each depending on the type of gibberellin present as well as the species of plant. Some of the physiological processes stimulated by gibberellins are: i) stimulation of stem elongation by stimulating cell division and elongation, ii) stimulation of bolting/flowering in response to long days, iii) interruption of seed dormancy in plants requiring stratification or light to induce germination, iv) stimulation of enzyme production (α-amylases) in germinating cereal grains for mobilization of seed reserves, v) induction of maleness in dioecious flowers (sex expression), vi) parthenocarpic (seedless) fruit development, and vii) delay of senescence in leaves and citrus fruits. Certain commercial chemicals which are used to stunt growth do so in part because they block the synthesis of gibberellins. Some of these chemicals are phosphon D, amo-1618, cycocel, ancymidol and paclobutrazol (more inhibitors of GA biosynthesis can be found in ). During active growth, the plant will maintain giberellin homeostasis by metabolizing most gibberellins by rapid hydroxylation to inactive conjugates. Active gibberellin A3 is degraded much slower which helps to explain the symptoms observed in the disease bakanae caused by the rice pathogen Gibberella fujikuroi. This pathogen produces large amounts of GA3 which it secretes. Inactive conjugates might be stored or translocated via the phloem and xylem before their release (activation) at the proper time and in the proper tissue. This Pathways: GA12, the first true gibberellin is synthesized in plastids (see GA12 biosynthesis). It is then further oxidized in the cytosol to a wide range of gibberellins. Depending on the sequence of hydroxylation at the 3β- and 13-positions, parallel pathways branch from GA12 to the C19-GAs, the number and prevalence of these branch pathways varying from species to species. The presence of the non 3, 13-hydroxylation branch pathway (also known as late 3, 13-hydroxylation), a pathway originating from GA12 and leading to the hydroxylated C19 GA4 has been demonstrated in many species including rice, wheat and Arabidopsis thaliana [PMID 15075394, 16160850, 2236013]. Enzymes: The reactions of this pathway are catalyzed by 2-oxoglutarate-dependent dioxygenases. The first enzyme, gibberellin 20-oxidase, catalyzes the removal of C-20, thereby forming the C19-skeleton in GA4. This enzyme performs the sequential oxidation of C-20 to the alcohol and aldehyde, followed by the removal of the C atom through formation of the 4, 10-lactone ring. The alcohol intermediate (GA15) must be in its open lactone form (free alcohol) to be catalyzed by the enzyme. It is however extracted from plants in its closed δ-lactone form (gibberellin A15 (closed lactone form)) which is no longer oxidized by GA20-oxidases. Although it is not certain whether this form occurs naturally in planta or is an artifact of the extraction procedure, it is interesting to note that spinach cell-free extracts contain an enzyme able to catalyze the conversion of the δ-lactone form to its free alcohol form. Additional oxidation reactions leading to the formation of growth-active GAs such as GA4 are performed by gibberellin 3-oxidases which, depending on the species, are varyingly regiospecific.
